Organism: Glycine max
Source: MapMan bin assignment (MapMan store resource 533)

Genes assigned to this bin (3):
- glyma.14g095200
- LOC100809048 (sm-like protein LSM8)
- LOC100305829 (uncharacterized LOC100305829)

MapMan bin: RNA processing > pre-RNA splicing > U2-type-intron-specific major spliceosome > U6-associated LSm accessory ribonucleoprotein complex > component LSm8
Identifier: 16.1.1.7.8
Parent bin: RNA processing > pre-RNA splicing > U2-type-intron-specific major spliceosome > U6-associated LSm accessory ribonucleoprotein complex
